Pathway: Streptomycin biosynthesis - Jatrophihabitans cynanchi
KEGG pathway jcy00521
Organism: Jatrophihabitans cynanchi (Prokaryotes > Bacteria > Actinomycetota > Jatrophihabitans)
The steps and any description are KEGG's general ones. This genome's genes are matched to them by orthology.
Only part of this genome's gene assignments is listed here.
Class: Metabolism > Biosynthesis of other secondary metabolites

dTDP-L-Rha biosynthesis, Glc-1P => dTDP-L-Rha (module M00793, complete in this genome):
(1) D-Glucose 1-phosphate => dTDP-glucose. dTTP + D-Glucose 1-phosphate <=> Diphosphate + dTDP-glucose (R02328, EC 2.7.7.24). Catalysed by glucose-1-phosphate thymidylyltransferase: rfbA (M6B22_15330).
(2) dTDP-glucose => dTDP-4-oxo-6-deoxy-D-glucose. dTDP-glucose <=> dTDP-4-oxo-6-deoxy-D-glucose + H2O (R06513, EC 4.2.1.46). Catalysed by dTDP-glucose 4,6-dehydratase: rfbB (M6B22_15320).
(3) dTDP-4-oxo-6-deoxy-D-glucose <=> dTDP-4-dehydro-beta-L-rhamnose (R06514, EC 5.1.3.13). Catalysed by dTDP-4-dehydrorhamnose 3,5-epimerase: M6B22_15325.
(4) dTDP-4-dehydro-beta-L-rhamnose => dTDP-L-rhamnose. dTDP-L-rhamnose + NADP+ <=> dTDP-4-dehydro-beta-L-rhamnose + NADPH + H+ (R02777, EC 1.1.1.133). Catalysed by dTDP-4-dehydrorhamnose reductase: rfbD (M6B22_15315).

Further reactions:
* D-Glucose 6-phosphate <=> 1D-myo-Inositol 3-phosphate (R07324, EC 5.5.1.4). Catalysed by myo-inositol-1-phosphate synthase: M6B22_11790.
* 1D-myo-Inositol 3-phosphate => myo-Inositol. 1D-myo-Inositol 3-phosphate + H2O <=> myo-Inositol + Orthophosphate (R01187, EC 3.1.3.25). Catalysed by myo-inositol-1(or 4)-monophosphatase: M6B22_01095.
* D-Glucose => D-Glucose 6-phosphate. ATP + D-Glucose <=> ADP + D-Glucose 6-phosphate (R00299, EC 2.7.1.2). Catalysed by glucokinase: M6B22_04395, M6B22_08805.

Modules complete in this genome:
* dTDP-L-Rha biosynthesis, Glc-1P => dTDP-L-Rha (M00793)
